Glycogen biosynthesis in Scophthalmus maximus

Class: Glycan biosynthesis. Proteins placed by automatic annotation (unreviewed entries).

Member: glycogen(starch) synthase (EC 2.4.1.11). Genes: SMAX5B_007693 (A0A2U9B260), SMAX5B_021018 (A0A2U9CQB5), A0A482E905
  [(1->4)-alpha-D-glucosyl](n) + UDP-alpha-D-glucose = [(1->4)-alpha-D-glucosyl](n+1) + UDP + H(+) [RHEA:18549]
Member: UTP--glucose-1-phosphate uridylyltransferase (EC 2.7.7.9). Genes: ugp1 (A0A0C5DFP7), SMAX5B_009197 (A0A2U9BMS7), SMAX5B_016802 (A0A2U9CEP7)
  alpha-D-glucose 1-phosphate + UTP + H(+) = UDP-alpha-D-glucose + diphosphate [RHEA:19889]
